Phenylalanine metabolism - Pseudoalteromonas translucida KMM 520
KEGG pathway ptn00360
Organism: Pseudoalteromonas translucida KMM 520 (Prokaryotes > Bacteria > other Gammaproteobacteria > Pseudoalteromonas)
The steps and any description are KEGG's general ones. This genome's genes are matched to them by orthology.
Class: Metabolism > Amino acid metabolism

## Reactions
* trans-Cinnamate => cis-3-(3-Carboxyethenyl)-3,5-cyclohexadiene-1,2-diol. trans-Cinnamate + Oxygen + NADH + H+ <=> cis-3-(3-Carboxyethenyl)-3,5-cyclohexadiene-1,2-diol + NAD+ (R06783, EC 1.14.12.19). Catalysed by 3-phenylpropionate/trans-cinnamate dioxygenase ferredoxin reductase component: hcaD (PTRA_a0478); 3-phenylpropionate/trans-cinnamate dioxygenase ferredoxin component: PTRA_a0477.
* 2-Hydroxy-2,4-pentadienoate => 4-Hydroxy-2-oxopentanoate. 2-Hydroxy-2,4-pentadienoate + H2O <=> 4-Hydroxy-2-oxopentanoate (R02601, EC 4.2.1.80). Catalysed by 2-keto-4-pentenoate hydratase: PTRA_a0480.
* 4-Hydroxy-2-oxopentanoate => Acetaldehyde. Acetaldehyde + Pyruvate <=> 4-Hydroxy-2-oxopentanoate (R00750, EC 4.1.3.39). Catalysed by 4-hydroxy 2-oxovalerate aldolase: mhpE (PTRA_a0482).
* Acetaldehyde <=> Acetyl-CoA. Acetaldehyde + CoA + NAD+ <=> Acetyl-CoA + NADH + H+ (R00228, EC 1.2.1.10). Catalysed by acetaldehyde dehydrogenase: PTRA_a0481.
* 5-Carboxy-2-pentenoyl-CoA => (3S)-3-Hydroxyadipyl-CoA. 5-Carboxy-2-pentenoyl-CoA + H2O <=> (3S)-3-Hydroxyadipyl-CoA (R06942, EC 4.2.1.17). Catalysed by enoyl-CoA hydratase: PTRA_a1011.
* Phenylpropanoate => cis-3-(Carboxy-ethyl)-3,5-cyclo-hexadiene-1,2-diol. Phenylpropanoate + Oxygen + NADH + H+ <=> cis-3-(Carboxy-ethyl)-3,5-cyclo-hexadiene-1,2-diol + NAD+ (R06782, EC 1.14.12.19). Catalysed by 3-phenylpropionate/trans-cinnamate dioxygenase ferredoxin reductase component: hcaD; 3-phenylpropionate/trans-cinnamate dioxygenase ferredoxin component: PTRA_a0477.
* Phenylpyruvate <=> L-Phenylalanine. L-Phenylalanine + 2-Oxoglutarate <=> Phenylpyruvate + L-Glutamate (R00694, EC 2.6.1.1, 2.6.1.9). Catalysed by aspartate aminotransferase: aspC (PTRA_a1099); histidinol-phosphate aminotransferase: hisC (PTRA_b0703).
* Phenylpyruvate => 2-Hydroxyphenylacetate. Phenylpyruvate + Oxygen <=> 2-Hydroxyphenylacetate + CO2 (R01372, EC 1.13.11.27). Catalysed by 4-hydroxyphenylpyruvate dioxygenase: hppD (PTRA_a2623).
* 2-Phenylacetamide => Phenylacetic acid. 2-Phenylacetamide + H2O <=> Phenylacetic acid + Ammonia (R02540, EC 3.5.1.4). Catalysed by amidase: gatA (PTRA_a1045).
* L-Phenylalanine => 2-Phenylacetamide. L-Phenylalanine + Oxygen <=> 2-Phenylacetamide + CO2 (R00698, EC 1.11.1.21). Catalysed by catalase-peroxidase: katG (PTRA_b0093).
* L-Phenylalanine => L-Tyrosine. Tetrahydrobiopterin + L-Phenylalanine + Oxygen <=> Dihydrobiopterin + L-Tyrosine + H2O (R01795, EC 1.14.16.1). Catalysed by phenylalanine-4-hydroxylase: phhA (PTRA_a2508).

## Compounds on the reference map, across all species
Pyruvate; Acetyl-CoA; Succinate; L-Phenylalanine; L-Tyrosine; Acetaldehyde; Succinyl-CoA; Fumarate; Phenylpyruvate; trans-Cinnamate; Benzoyl-CoA; Phenylacetyl-CoA; 2-Hydroxy-2,4-pentadienoate; Phenylacetaldehyde; 4-Hydroxyphenylacetate; 3-(2-Hydroxyphenyl)propanoate; trans-2-Hydroxycinnamate; alpha-Oxo-benzeneacetic acid; 3-Oxoadipyl-CoA; D-Phenylalanine; 2-Phenylacetamide; 2-Hydroxy-3-phenylpropenoate; N-Acetyl-L-phenylalanine; 4-Hydroxy-2-oxopentanoate; 3-(2,3-Dihydroxyphenyl)propanoate; Phenylacetylglutamine; 2-Hydroxy-6-oxonona-2,4-diene-1,9-dioate; Phenethylamine; 3-Hydroxyphenylacetate; Phenylacetylglycine; Phenyllactate; Phenylpropanoate; 2-Hydroxyphenylacetate; Phenylethyl alcohol; 2,6-Dihydroxyphenylacetate; Phenylacetic acid; 3-(3-Hydroxyphenyl)propanoic acid; cis-3-(Carboxy-ethyl)-3,5-cyclo-hexadiene-1,2-diol; trans-3-Hydroxycinnamate; cis-3-(3-Carboxyethenyl)-3,5-cyclohexadiene-1,2-diol; trans-2,3-Dihydroxycinnamate; 2-Hydroxy-6-ketononatrienedioate; 5-Carboxy-2-pentenoyl-CoA; (3S)-3-Hydroxyadipyl-CoA; Phenylglyoxylyl-CoA; 3-Oxo-5,6-dehydrosuberyl-CoA; 3-Oxo-5,6-dehydrosuberyl-CoA semialdehyde; 2-Oxepin-2(3H)-ylideneacetyl-CoA; 2-(1,2-Epoxy-1,2-dihydrophenyl)acetyl-CoA

## Related pathways
* Glycolysis / Gluconeogenesis; Citrate cycle (TCA cycle); Tyrosine metabolism; Benzoate degradation; Phenylalanine, tyrosine and tryptophan biosynthesis; Styrene degradation
